One subsystem of EMBL GEMs Desulfovibrio brasiliensis JCM 12178, a genome-scale metabolic model of Desulfovibrio brasiliensis JCM 12178: 16 reactions and 19 genes.
The model file names no subsystems; reactions are grouped by the subsystem or pathway that their identifiers have in BiGG, VMH, KEGG or MetaCyc, so a group may be only a fragment of its pathway.

1. Enolase, EC 4.2.1.11
   D-Glycerate 2-phosphate <-> H2O + Phosphoenolpyruvate  (cytosol)

2. Pyruvate kinase, EC 2.7.1.40
   ADP + H+ + Phosphoenolpyruvate -> ATP + Pyruvate  (cytosol)
   Genes: WP_054651827.1

3. L-lactate dehydrogenase, EC 1.1.1.27
   L-Lactate + Nicotinamide adenine dinucleotide <-> H+ + Nicotinamide adenine dinucleotide - reduced + Pyruvate  (cytosol)

4. Phosphoenolpyruvate synthase, EC 2.7.9.2
   ATP + H2O + Pyruvate -> AMP + 2 H+ + Phosphoenolpyruvate + Phosphate  (cytosol)
   Genes: WP_054648104.1 or WP_054650378.1

5. Fructose-bisphosphate aldolase, EC 4.1.2.13
   D-Fructose 1,6-bisphosphate <-> Dihydroxyacetone phosphate + Glyceraldehyde 3-phosphate  (cytosol)
   Genes: WP_054650228.1 or WP_054652953.1

6. Triose-phosphate isomerase, EC 5.3.1.1
   Dihydroxyacetone phosphate <-> Glyceraldehyde 3-phosphate  (cytosol)
   Genes: WP_054648077.1 or WP_054648078.1

7. Glyceraldehyde-3-phosphate dehydrogenase, EC 1.2.1.59
   Glyceraldehyde 3-phosphate + Nicotinamide adenine dinucleotide + Phosphate <-> 3-Phospho-D-glyceroyl phosphate + H+ + Nicotinamide adenine dinucleotide - reduced  (cytosol)
   Genes: WP_054648043.1

8. Glyceraldehyde-3-phosphate dehydrogenase (NAD(P)+) (phosphorylating), EC 1.2.1.59
   3-Phospho-D-glyceroyl phosphate + H+ + Nicotinamide adenine dinucleotide phosphate - reduced -> Glyceraldehyde 3-phosphate + Nicotinamide adenine dinucleotide phosphate + Phosphate  (cytosol)
   Genes: WP_054648043.1

9. Phosphoglycerate kinase, EC 2.7.2.3
   3-Phospho-D-glycerate + ATP <-> 3-Phospho-D-glyceroyl phosphate + ADP  (cytosol)
   Genes: WP_054648077.1

10. Fructose-bisphosphatase, EC 3.1.3.11
   D-Fructose 1,6-bisphosphate + H2O -> D-Fructose 6-phosphate + Phosphate  (cytosol)
   Genes: WP_054651865.1

11. Glycine-cleavage complex, EC 1.8.1.4
   Nicotinamide adenine dinucleotide + Dihydrolipolprotein -> H+ + Nicotinamide adenine dinucleotide - reduced + Lipoylprotein  (cytosol)

12. Hexokinase (D-glucose:ATP), EC 2.7.1.2
   ATP + D-Glucose -> ADP + D-Glucose 6-phosphate + H+  (cytosol)
   Genes: WP_083465773.1

13. Phosphoglycerate mutase, EC 5.4.2.12
   D-Glycerate 2-phosphate <-> 3-Phospho-D-glycerate  (cytosol)
   Genes: WP_054647974.1 or WP_054648644.1 or WP_054649007.1 or WP_054649954.1 or WP_054650483.1 or WP_054651176.1 or WP_054652868.1

14. Glycogen phosphorylase
   Glycogen + Phosphate -> D-Glucose 1-phosphate  (cytosol)

15. Glucose-1-phosphate adenylyltransferase, EC 2.7.7.27
   ATP + D-Glucose 1-phosphate + H+ -> ADPglucose + Diphosphate  (cytosol)
   Genes: WP_054648851.1

16. Glycogen synthase (ADPGlc), EC 2.4.1.21
   ADPglucose -> ADP + Glycogen + H+  (cytosol)
   Genes: WP_054651259.1

Subsystem: Glycolysis / Gluconeogenesis